MapMan bin: Protein modification > glycosylation > N-linked glycosylation > dolichol-phosphate-linked oligosaccharide precursor assembly > alpha-1,3/1,6-mannosyltransferase (ALG2)
Species: Tarenaya hassleriana
Database: MapMan bin assignment (PLAZA 5.0)
Identifier: 18.1.1.4.4
Parent bin: Protein modification > glycosylation > N-linked glycosylation > dolichol-phosphate-linked oligosaccharide precursor assembly

Genes assigned to this bin (1):
- THA.LOC104812317
